PpGpp biosynthesis in Mycobacterium florentinum

Class: Purine metabolism. Proteins placed by automatic annotation (unreviewed entries).

Sub-pathway: ppGpp from GTP
Step 1 of 2: GTP diphosphokinase (EC 2.7.6.5). Genes: AWC05_08110 (A0A1X1TVH5)
  GTP + ATP = guanosine 3'-diphosphate 5'-triphosphate + AMP [RHEA:22088]
